A KEGG organism pathway
Organism: Streptomyces lavendulae subsp. lavendulae (Prokaryotes > Bacteria > Actinomycetota > Streptomyces)
Genes are placed on KEGG's reference pathway by orthology. The organism may not use every step.

Genes:
  uvrD1 (SLAV_13675): ATP-dependent DNA helicase UvrD2 [K03657; EC 5.6.2.4]
  pcrA1 (SLAV_13695): ATP-dependent DNA helicase PcrA [K03657; EC 5.6.2.4]
  uvrD2 (SLAV_15455): ATP-dependent DNA helicase UvrD1 [K03657; EC 5.6.2.4]
  xseA (SLAV_14280): Exodeoxyribonuclease 7 large subunit [K03601; EC 3.1.11.6]
  SLAV_14285: exodeoxyribonuclease VII small subunit [K03602; EC 3.1.11.6]
  ssb1 (SLAV_19095): Single-stranded DNA-binding protein 2 [K03111]
  ssb2 (SLAV_24160): Single-stranded DNA-binding protein 1 [K03111]
  dnaE1 (SLAV_26940): DNA polymerase III subunit alpha [K02337; EC 2.7.7.7]
  dnaN (SLAV_19230): DNA polymerase III subunit beta [K02338; EC 2.7.7.7]
  dnaX1 (SLAV_18385): DNA polymerase III subunit tau [K02343; EC 2.7.7.7]
  SLAV_24730: hypothetical protein [K02340; EC 2.7.7.7]
  dnaX2 (SLAV_20780): DNA polymerase III subunit tau [K02341; EC 2.7.7.7]
  polC1 (SLAV_09655): DNA polymerase III PolC-type [K02342; EC 2.7.7.7]
  polC2 (SLAV_28235): DNA polymerase III PolC-type [K02342; EC 2.7.7.7]
  SLAV_29820: DNA polymerase III subunit epsilon [K02342; EC 2.7.7.7]
  ligA1 (SLAV_03225): DNA ligase [K01972; EC 6.5.1.2]
  ligA2 (SLAV_12305): DNA ligase [K01972; EC 6.5.1.2]
  ligA3 (SLAV_37525): DNA ligase [K01972; EC 6.5.1.2]

Name of this pathway: Mismatch repair - Streptomyces lavendulae subsp. lavendulae
KEGG pathway slx03430
Class: Genetic Information Processing > Replication and repair

DNA mismatch repair (MMR) is a highly conserved biological pathway that plays a key role in maintaining genomic stability. MMR corrects DNA mismatches generated during DNA replication, thereby preventing mutations from becoming permanent in dividing cells. MMR also suppresses homologous recombination and was recently shown to play a role in DNA damage signaling. Defects in MMR are associated with genome-wide instability, predisposition to certain types of cancer including HNPCC, resistance to certain chemotherapeutic agents, and abnormalities in meiosis and sterility in mammalian systems. The Escherichia coli MMR pathway has been extensively studied and is well characterized. In E. coli, the mismatch-activated MutS-MutL-ATP complex licenses MutH to incise the nearest unmethylated GATC sequence. UvrD and an exonuclease generate a gap. This gap is filled by pol III and DNA ligase. The GATC sites are then methylated by Dam. Several human MMR proteins have been identified based on their homology to E. coli MMR proteins. These include human homologs of MutS and MutL. Although E. coli MutS and MutL proteins are homodimers, human MutS and MutL homologs are heterodimers. The role of hemimethylated dGATC sites as a signal for strand discrimination is not conserved from E. coli to human. Human MMR is presumed to be nick-directed in vivo, and is thought to discriminate daughter and template strands using a strand-specific nick.
